A KEGG organism pathway
Organism: Microcystis protocystis (Prokaryotes > Bacteria > Cyanobacteriota > Microcystis)
Projected from a reference pathway through KEGG orthologs, so not all of it need apply to this organism.
Only part of this genome's gene assignments is listed here.

Reactions
* Acetyl-CoA <=> Acetyl phosphate. Acetyl-CoA + Orthophosphate <=> CoA + Acetyl phosphate (R00230, EC 2.3.1.8). Catalysed by phosphate acetyltransferase: pta (ACQY1X_15505).

Name of this pathway: Taurine and hypotaurine metabolism - Microcystis protocystis
KEGG pathway mprc00430
Class: Metabolism > Metabolism of other amino acids

Modules complete in this genome
* Phosphate acetyltransferase-acetate kinase pathway, acetyl-CoA => acetate (M00579)
